Citric acid cycle in Lachnospiraceae nov ERR2221187
Subsystem of AGORA2 Lachnospiraceae nov ERR2221187, a genome-scale metabolic model of Lachnospiraceae nov ERR2221187, version 2.01. It holds 8 reactions and 6 genes.
Reactions are grouped by the subsystem they have in other AGORA2 strains.

1. Oxaloacetate synthase, reversible (OAASr), EC 2.3.3.1, 2.3.3.3, 4.1.3.7
   Citrate + CoA + H+ ⇌ Acetyl-CoA + H2O + Oxaloacetate  (cytoplasm)
   Genes: ERR2221187.contigs.RAST.CDS.1747

2. phosphoenolpyruvate carboxykinase (PPCKr), EC 4.1.1.49
   ATP + Oxaloacetate ⇌ ADP + CO2 + Phosphoenolpyruvate  (cytoplasm)
   Genes: ERR2221187.contigs.RAST.CDS.2513

3. fumarate reductase (FRD2), EC 1.3.99.1
   Fumarate + Menaquinol 8 → Menaquinone 8 + Succinate  (cytoplasm)
   Genes: unknown genes and (ERR2221187.contigs.RAST.CDS.2135 or ERR2221187.contigs.RAST.CDS.2136) and unknown genes

4. succinate dehydrogenase (SUCD1), EC 1.3.5.2
   FAD + Succinate ⇌ FADH2 + Fumarate  (cytoplasm)
   Genes: ERR2221187.contigs.RAST.CDS.2136 or ERR2221187.contigs.RAST.CDS.2135

5. fumarate reductase (FRD3), EC 1.3.99.1
   2-Demethylmenaquinol 8 + Fumarate → 2-Demethylmenaquinone 8 + Succinate  (cytoplasm)
   Genes: unknown gene and (ERR2221187.contigs.RAST.CDS.2136 or ERR2221187.contigs.RAST.CDS.2135) and unknown genes

6. succinate dehydrogenase (irreversible) (SUCDi), EC 1.3.5.2
   Ubiquinone-8 + Succinate → Fumarate + Ubiquinol-8  (cytoplasm)
   Genes: unknown gene and (ERR2221187.contigs.RAST.CDS.2136 or ERR2221187.contigs.RAST.CDS.2135) and unknown genes

7. fumarate reductase (FRD7), EC 1.3.99.1
   Fumarate + Ubiquinol-8 → Ubiquinone-8 + Succinate  (cytoplasm)

8. Fumarase (FUM), EC 4.2.1.2
   Fumarate + H2O ⇌ L-malate  (cytoplasm)
   Genes: ERR2221187.contigs.RAST.CDS.1056 or ERR2221187.contigs.RAST.CDS.1057

Genes: ERR2221187.contigs.RAST.CDS.2135, ERR2221187.contigs.RAST.CDS.2136, ERR2221187.contigs.RAST.CDS.1056, ERR2221187.contigs.RAST.CDS.1057, ERR2221187.contigs.RAST.CDS.1747, ERR2221187.contigs.RAST.CDS.2513